Organism: Schrenkiella parvula
Source: MapMan bin assignment (PLAZA 5.0)

Genes assigned to this bin (1):
- Sp6g19650

MapMan bin: Protein homeostasis > ubiquitin-proteasome system > ubiquitin-fold protein deconjugation > ubiquitin deconjugation > UBP deubiquitinase activities > deubiquitinase (UBP23)
Identifier: 19.2.3.1.1.8
Parent bin: Protein homeostasis > ubiquitin-proteasome system > ubiquitin-fold protein deconjugation > ubiquitin deconjugation > UBP deubiquitinase activities
